MapMan bin: RNA processing > organelle machinery > RNA modification > C-to-U RNA editing > RNA editing co-factor (WTG1)
Species: Calamus simplicifolius
Database: MapMan bin assignment (PLAZA 5.0)
Identifier: 16.11.3.3.5
Parent bin: RNA processing > organelle machinery > RNA modification > C-to-U RNA editing

Genes assigned to this bin (1):
- CALSI_Maker00003754
